Organism: Anthocerotibacter panamensis C109, genome GCF_018389385.1 (Cyanobacteriota); 2 of 4 orthologous groups of one pathway present.

- SerA, Phosphoglycerate dehydrogenase (COG0111; EC 1.1.1.95): IL331_RS01100 (WP_218081311.1, 526 aa)
  (2R)-3-phosphoglycerate + NAD(+) = 3-phosphooxypyruvate + NADH + H(+)
- GlyA, Glycine/serine hydroxymethyltransferase (COG0112; EC 2.1.2.1): IL331_RS10135 (WP_218079277.1, 475 aa)
  (6R)-5,10-methylene-5,6,7,8-tetrahydrofolate + glycine + H2O = (6S)-5,6,7,8-tetrahydrofolate + L-serine
Not found in this genome: SerC (COG1932), SerB (COG0560)

Pathway or system: Serine biosynthesis.
